Phytohormone action > brassinosteroid > perception and signal transduction > receptor complex
Hordeum vulgare, MapMan bin assignment (PLAZA 5.0)

Identifier: 11.3.2.1
Parent bin: Phytohormone action > brassinosteroid > perception and signal transduction
Child terms with annotated genes: Phytohormone action > brassinosteroid > perception and signal transduction > receptor complex > receptor protein kinase (BRI/BRL) (3); Phytohormone action > brassinosteroid > perception and signal transduction > receptor complex > co-receptor protein kinase (BAK/SERK) (3); Phytohormone action > brassinosteroid > perception and signal transduction > receptor complex > receptor kinase inhibitor (BKI) (1); Phytohormone action > brassinosteroid > perception and signal transduction > receptor complex > signalling protein kinase (BSK) (6)

Phytohormone action > brassinosteroid > perception and signal transduction > receptor complex > receptor protein kinase (BRI/BRL) (3):
Horvu_MOREX_3H01G110800, Horvu_MOREX_3H01G404600, Horvu_MOREX_5H01G299300

Phytohormone action > brassinosteroid > perception and signal transduction > receptor complex > co-receptor protein kinase (BAK/SERK) (3):
Horvu_MOREX_2H01G478400, Horvu_MOREX_6H01G298500, Horvu_MOREX_7H01G392400

Phytohormone action > brassinosteroid > perception and signal transduction > receptor complex > receptor kinase inhibitor (BKI) (1):
Horvu_MOREX_5H01G396000

Phytohormone action > brassinosteroid > perception and signal transduction > receptor complex > signalling protein kinase (BSK) (6):
Horvu_MOREX_1H01G314700, Horvu_MOREX_1H01G332800, Horvu_MOREX_2H01G773200, Horvu_MOREX_4H01G481600, Horvu_MOREX_5H01G683800, Horvu_MOREX_7H01G450900
